NAD metabolism in Bacillus simplex ERR2221243
Subsystem of AGORA2 Bacillus simplex ERR2221243, a genome-scale metabolic model of Bacillus simplex ERR2221243, version 2.01. It holds 17 reactions and 16 genes.

- L-aspartate + H2O + O2 -> Hydrogen peroxide + Ammonium + Oxaloacetate in the cytosol. L-aspartate oxidase (EC 1.4.3.16), encoded by ERR2221243.contigs.RAST.CDS.3580.
- L-aspartate + NAD+ -> 2 H+ + Iminoaspartate + NADH in the cytosol. L-aspartate oxidase (EC 1.4.3.16), encoded by ERR2221243.contigs.RAST.CDS.4009.
- Dihydroxyacetone phosphate + Iminoaspartate -> 2 H2O + phosphate + quinolinate(2-) in the cytosol. quinolinate synthase (EC 4.1.99.-), encoded by ERR2221243.contigs.RAST.CDS.3582.
- 2 H+ + 5-Phospho-alpha-D-ribose 1-diphosphate + quinolinate(2-) -> CO2 + Nicotinate D-ribonucleotide + Diphosphate in the cytosol. Nicotinate-Nucleotide Diphosphorylase (Carboxylating) (EC 2.4.2.19), encoded by ERR2221243.contigs.RAST.CDS.3581.
- ATP + H+ + Nicotinate D-ribonucleotide -> Deamino-NAD+ + Diphosphate in the cytosol. Nicotinate-Nucleotide Adenylyltransferase (EC 2.7.7.1, 2.7.7.18), encoded by ERR2221243.contigs.RAST.CDS.2834 or ERR2221243.contigs.RAST.CDS.4848.
- ATP + Deamino-NAD+ + Ammonium -> AMP + H+ + NAD+ + Diphosphate in the cytosol. NAD synthase (nh3) (EC 6.3.1.5, 6.3.5.1), encoded by ERR2221243.contigs.RAST.CDS.5973.
- 5,6-Dimethylbenzimidazole + Nicotinate D-ribonucleotide -> N1-(5-Phospho-alpha-D-ribosyl)-5,6-dimethylbenzimidazole + H+ + Nicotinate in the cytosol. Nicotinate-nucleotide dimethylbenzimidazole phosphoribosyltransferase (EC 2.4.2.21), encoded by ERR2221243.contigs.RAST.CDS.1281.
- H+ + Nicotinate + 5-Phospho-alpha-D-ribose 1-diphosphate -> Nicotinate D-ribonucleotide + Diphosphate in the cytosol. NAPRTase (EC 2.4.2.11), encoded by ERR2221243.contigs.RAST.CDS.5972.
- H2O + Nicotinate D-ribonucleotide -> Nicotinate D-ribonucleoside + phosphate in the cytosol. Nicotinate D-Ribonucleotide Phosphohydrolase (EC 3.1.3.-, 3.1.3.5), encoded by ERR2221243.contigs.RAST.CDS.1770 or ERR2221243.contigs.RAST.CDS.584.
- H+ + Nicotinate + alpha-D-Ribose 1-phosphate <-> Nicotinate D-ribonucleoside + phosphate in the cytosol. nucleotide phosphatase (EC 2.4.2.1), encoded by ERR2221243.contigs.RAST.CDS.4636 or ERR2221243.contigs.RAST.CDS.1920 or ERR2221243.contigs.RAST.CDS.5282.
- L-aspartate + Fumarate -> H+ + Iminoaspartate + Succinate in the cytosol. L-aspartate oxidase (EC 1.4.3.16), no gene assigned.
- L-aspartate + O2 -> Hydrogen peroxide + H+ + Iminoaspartate in the cytosol. L-aspartate oxidase (EC 1.4.3.16), encoded by ERR2221243.contigs.RAST.CDS.3580.
- L-aspartate + NADP+ -> 2 H+ + Iminoaspartate + NADPH in the cytosol. L-aspartate:nad[c]P+ oxidoreductase (deaminating) (EC 1.4.1.21), encoded by ERR2221243.contigs.RAST.CDS.4009.
- ATP + NAD+ -> ADP + H+ + NADP+ in the cytosol. NAD Kinase (EC 2.7.1.23), encoded by ERR2221243.contigs.RAST.CDS.2281.
- dTTP + NAD+ -> dTDP + H+ + NADP+ in the cytosol. NAD kinase (dTTP) (EC 2.7.1.23), encoded by ERR2221243.contigs.RAST.CDS.2281.
- phosphate + N-Ribosylnicotinamide <-> H+ + Nicotinamide + alpha-D-Ribose 1-phosphate in the cytosol. Purine-Nucleoside Phosphorylase (EC 2.4.2.-, 2.4.2.1), encoded by ERR2221243.contigs.RAST.CDS.5282 or ERR2221243.contigs.RAST.CDS.1920 or ERR2221243.contigs.RAST.CDS.4636.
- H2O + Nicotinamide -> Nicotinate + Ammonium in the cytosol. nicotinamidase (EC 3.5.1.19), encoded by ERR2221243.contigs.RAST.CDS.5971.

Genes: ERR2221243.contigs.RAST.CDS.3580, ERR2221243.contigs.RAST.CDS.4009, ERR2221243.contigs.RAST.CDS.2281, ERR2221243.contigs.RAST.CDS.5973, ERR2221243.contigs.RAST.CDS.5972, ERR2221243.contigs.RAST.CDS.5971, ERR2221243.contigs.RAST.CDS.2834, ERR2221243.contigs.RAST.CDS.4848, ERR2221243.contigs.RAST.CDS.1281, ERR2221243.contigs.RAST.CDS.3581, ERR2221243.contigs.RAST.CDS.4636, ERR2221243.contigs.RAST.CDS.1920, ERR2221243.contigs.RAST.CDS.5282, ERR2221243.contigs.RAST.CDS.1770, ERR2221243.contigs.RAST.CDS.584, ERR2221243.contigs.RAST.CDS.3582